Phosphatidylserine biosynthesis in Tinamus guttatus

Class: Phospholipid metabolism. Proteins placed by automatic annotation (unreviewed entries).

Member: L-serine-phosphatidylethanolamine phosphatidyltransferase (EC 2.7.8.29). Genes: N309_10160 (A0A099ZIT5)
  a 1,2-diacyl-sn-glycero-3-phosphoethanolamine + L-serine = a 1,2-diacyl-sn-glycero-3-phospho-L-serine + ethanolamine [RHEA:27606]
  1-octadecanoyl-2-(4Z,7Z,10Z,13Z,16Z,19Z-docosahexaenoyl)-sn-glycero-3-phosphoethanolamine + L-serine = 1-octadecanoyl-2-(4Z,7Z,10Z,13Z,16Z,19Z-docosahexaenoyl)-sn-glycero-3-phosphoserine + ethanolamine [RHEA:41492]
  1-(1Z-octadecenyl)-2-(9Z-octadecenoyl)-sn-glycero-3-phosphoethanolamine + L-serine = 1-(1Z-octadecenyl)-2-(9Z-octadecenoyl)-sn-glycero-3-phospho-L-serine + ethanolamine [RHEA:41600]
  1-octadecanoyl-2-(5Z,8Z,11Z,14Z)-eicosatetraenoyl-sn-glycero-3-phosphoethanolamine + L-serine = 1-octadecanoyl-2-(5Z,8Z,11Z,14Z)-eicosatetraenoyl-sn-glycero-3-phosphoserine + ethanolamine [RHEA:41500]
  1-hexadecanoyl-2-(9Z-octadecenoyl)-sn-glycero-3-phosphoethanolamine + L-serine = 1-hexadecanoyl-2-(9Z-octadecenoyl)-sn-glycero-3-phospho-L-serine + ethanolamine [RHEA:41484]
  1-hexadecanoyl-2-(4Z,7Z,10Z,13Z,16Z,19Z-docosahexaenoyl)-sn-glycero-3-phosphoethanolamine + L-serine = 1-hexadecanoyl-2-(4Z,7Z,10Z,13Z,16Z,19Z-docosahexaenoyl)-sn-glycero-3-phosphoserine + ethanolamine [RHEA:41488]
  1-(1Z-octadecenyl)-2-(5Z,8Z,11Z,14Z- eicosatetraenoyl)-sn-glycero-3-phosphoethanolamine + L-serine = 1-(1Z-octadecenyl)-2-(5Z,8Z,11Z,14Z-eicosatetraenoyl)-sn-glycero-3-phospho-L-serine + ethanolamine [RHEA:41604]
  1-(1Z-octadecenyl)-2-(4Z,7Z,10Z,13Z,16Z,19Z-docosahexaenoyl)-sn-glycero-3-phosphoethanolamine + L-serine = 1-(1Z-octadecenyl)-2-(4Z,7Z,10Z,13Z,16Z,19Z-docosahexaenoyl)-sn-glycero-3-phospho-L-serine + ethanolamine [RHEA:41496]
  1-octadecanoyl-2-(9Z-octadecenoyl)-sn-glycero-3-phosphoethanolamine + L-serine = 1-octadecanoyl-2-(9Z-octadecenoyl)-sn-glycero-3-phospho-L-serine + ethanolamine [RHEA:40795]
Member: L-serine-phosphatidylethanolamine phosphatidyltransferase (EC 2.7.8.29). Genes: N309_14695 (A0A099YW68)
  a 1,2-diacyl-sn-glycero-3-phosphoethanolamine + L-serine = a 1,2-diacyl-sn-glycero-3-phospho-L-serine + ethanolamine [RHEA:27606]
  a 1,2-diacyl-sn-glycero-3-phosphocholine + L-serine = a 1,2-diacyl-sn-glycero-3-phospho-L-serine + choline [RHEA:45088]
